Tryptophan metabolism in Brachyspira aalborgi PC4580III
Subsystem of AGORA2 Brachyspira aalborgi PC4580III, a genome-scale metabolic model of Brachyspira aalborgi PC4580III, version 2.01. It holds 9 reactions and 9 genes.

1. Acetyl Coenzyme A C-Acetyltransferase (ACACT1r), EC 2.3.1.9
   2 Acetyl-CoA ⇌ Acetoacetyl-CoA + CoA  (cytosol)
   Genes: Brachyspira_aalborgi_PC4580III__.RAST.CDS.842 or Brachyspira_aalborgi_PC4580III__.RAST.CDS.842

2. anthranilate synthase (ANS), EC 4.1.3.27
   chorismate + L-glutamine → anthranilate + L-glutamate + H+ + Pyruvate  (cytosol)
   Genes: Brachyspira_aalborgi_PC4580III__.RAST.CDS.389 and Brachyspira_aalborgi_PC4580III__.RAST.CDS.390

3. anthranilate phosphoribosyltransferase (ANPRT), EC 2.4.2.18
   anthranilate + 5-Phospho-alpha-D-ribose 1-diphosphate → Diphosphate + N-(5-Phospho-D-ribosyl)anthranilate  (cytosol)
   Genes: Brachyspira_aalborgi_PC4580III__.RAST.CDS.388

4. phosphoribosylanthranilate isomerase (PRAI), EC 5.3.1.24
   N-(5-Phospho-D-ribosyl)anthranilate ⇌ 1-(2-Carboxyphenylamino)-1-deoxy-D-ribulose 5-phosphate  (cytosol)
   Genes: Brachyspira_aalborgi_PC4580III__.RAST.CDS.386

5. indole-3-glycerol-phosphate synthase (IGPS), EC 4.1.1.48
   1-(2-Carboxyphenylamino)-1-deoxy-D-ribulose 5-phosphate + H+ → C-(3-Indolyl)-glycerol 3-phosphate + CO2 + H2O  (cytosol)
   Genes: Brachyspira_aalborgi_PC4580III__.RAST.CDS.387

6. tryptophan synthase (indoleglycerol phosphate) (TRPS1), EC 4.2.1.20
   C-(3-Indolyl)-glycerol 3-phosphate + L-serine → Glyceraldehyde 3-phosphate + H2O + L-tryptophan  (cytosol)
   Genes: Brachyspira_aalborgi_PC4580III__.RAST.CDS.384 and (Brachyspira_aalborgi_PC4580III__.RAST.CDS.385 or Brachyspira_aalborgi_PC4580III__.RAST.CDS.1456)

7. (1S,2R)-1-C-(indol-3-yl)glycerol 3-phosphate (TRPS3r), EC 4.2.1.20
   C-(3-Indolyl)-glycerol 3-phosphate ⇌ Glyceraldehyde 3-phosphate + Indole  (cytosol)
   Genes: Brachyspira_aalborgi_PC4580III__.RAST.CDS.384 and (Brachyspira_aalborgi_PC4580III__.RAST.CDS.385 or Brachyspira_aalborgi_PC4580III__.RAST.CDS.1456)

8. tryptophan synthase (indole) (TRPS2), EC 4.2.1.122, 4.2.1.20
   Indole + L-serine → H2O + L-tryptophan  (cytosol)
   Genes: (Brachyspira_aalborgi_PC4580III__.RAST.CDS.1456 or Brachyspira_aalborgi_PC4580III__.RAST.CDS.385) and Brachyspira_aalborgi_PC4580III__.RAST.CDS.384

9. anthranilate synthase 2 (ANS2), EC 4.1.3.27
   chorismate + Ammonium → anthranilate + H2O + H+ + Pyruvate  (cytosol)
   Genes: Brachyspira_aalborgi_PC4580III__.RAST.CDS.390 and Brachyspira_aalborgi_PC4580III__.RAST.CDS.389

Genes: Brachyspira_aalborgi_PC4580III__.RAST.CDS.842, Brachyspira_aalborgi_PC4580III__.RAST.CDS.388, Brachyspira_aalborgi_PC4580III__.RAST.CDS.389, Brachyspira_aalborgi_PC4580III__.RAST.CDS.390, Brachyspira_aalborgi_PC4580III__.RAST.CDS.387, Brachyspira_aalborgi_PC4580III__.RAST.CDS.386, Brachyspira_aalborgi_PC4580III__.RAST.CDS.384, Brachyspira_aalborgi_PC4580III__.RAST.CDS.385, Brachyspira_aalborgi_PC4580III__.RAST.CDS.1456